# Protein biosynthesis > organelle machinery > plastidial ribosome > large ribosomal subunit proteome > component psRPL5

Organism: Lonicera japonica
Source: MapMan bin assignment (PLAZA 5.0)

Genes assigned to this bin (1):
- Lj7A509T108

Identifier: 17.7.2.1.5
Parent bin: Protein biosynthesis > organelle machinery > plastidial ribosome > large ribosomal subunit proteome
